T cell receptor signaling pathway - Trichechus manatus latirostris (Florida manatee)
KEGG pathway tmu04660
Organism: Trichechus manatus latirostris (Florida manatee) (Eukaryotes > Animals > Mammals > other Eutheria)
Projected from a reference pathway through KEGG orthologs, so not all of it need apply to this organism.
Class: Organismal Systems > Immune system

Interactions and regulation (reference wiring, genes placed by orthology)
- PTPRC activates LCK and FYN by dephosphorylation.
- FYN activates LCK and 101347632 [ZAP70] by phosphorylation.
- LCK activates 101347632 [ZAP70] by phosphorylation.
- 101347632 [ZAP70] binds CD247 and DLG1.
- 101347632 [ZAP70] activates MAPK11 group (MAPK11, MAPK12, MAPK14, MAPK13), LAT and LCP2 by phosphorylation.
- CD247 binds FYN (phosphorylation).
- DLG1 binds MAPK11 group.
- MAPK11 group indirectly activates NFATC2/NFATC1/NFATC3.
- NFATC2/NFATC1/NFATC3 induces expression of IL2, IL4, IL5, IL10, IFNG, CSF2, TNF and CDK4.
- LAT binds GRAP2.
- GRAP2 binds LCP2.
- CD4/CD8A/CD8B binds LCK.
- 101359660 [CD3E] binds FYN (phosphorylation).
- CBLB inhibits LCK and FYN by ubiquitination.
- CBLB inhibits 101347632 [ZAP70] by ubiquitination.
- NCK1/NCK2 binds LCP2.
- NCK1/NCK2 activates PAK1 group (PAK1, PAK2, PAK3, PAK4, PAK5, PAK6) by phosphorylation.
- GRB2 binds LAT.
- GRB2 activates SOS2/SOS1.
- SOS2/SOS1 activates RASGRP1.
- RASGRP1 activates HRAS/KRAS/NRAS.
- HRAS/KRAS/NRAS acts indirectly on FOS/JUN.
- HRAS/KRAS/NRAS activates RAF1.
- RAF1 activates MAP2K1/MAP2K2 by phosphorylation.
- MAP2K1/MAP2K2 activates MAPK3/MAPK1 by phosphorylation.
- MAPK3/MAPK1 activates FOS/JUN by phosphorylation.
- FOS/JUN induces expression of IL2, IL4, IL5, IL10, IFNG, CSF2, TNF and CDK4.
- ITK/TEC binds LCP2.
- ITK/TEC activates VAV2/VAV1/VAV3 and PLCG1 by phosphorylation.
- VAV2/VAV1/VAV3 binds LCP2.
- VAV2/VAV1/VAV3 activates CDC42/RHOA.
- PLCG1 binds LCP2 and LAT.
- PLCG1 is linked to PRKCQ and RASGRP1 via Diacylglycerol.
- PLCG1 activates D-myo-Inositol 1,4,5-trisphosphate.
- PRKCQ activates MAP3K7.
- PRKCQ activates CARD11 by phosphorylation.
- MAP3K7 activates IKBKB by phosphorylation.
- IKBKB phosphorylates NFKBIB/NFKBIA/NFKBIE.
- NFKBIB/NFKBIA/NFKBIE dissociates from NFKB1/RELA.
- NFKB1/RELA induces expression of IL2, IL4, IL5, IL10, IFNG, CSF2, TNF and CDK4.
- Calcium cation activates PPP3CC group (PPP3CC, PPP3CB, PPP3CA, PPP3R1, PPP3R2).
- PPP3CC group activates NFATC2/NFATC1/NFATC3 by dephosphorylation.
- PTPN6/PTPN11 binds PDCD1 and CTLA4.
- PTPN6/PTPN11 inhibits 101347632 [ZAP70], CD247 and PIK3CA group (PIK3CA, PIK3CB, PIK3CD, PIK3R2, PIK3R1, PIK3R3) by dephosphorylation.
- PDCD1 activates PPP2CA group (PPP2CA, PPP2CB, PPP2R1B, PPP2R1A, PPP2R2C, PPP2R2B, PPP2R2A, PPP2R2D, PPP2R3A, PPP2R3C, PPP2R3B, PPP2R5B, PPP2R5E, PPP2R5C, PPP2R5A, PPP2R5D).
- PPP2CA group inhibits AKT3/AKT2/AKT1 by dephosphorylation.
- AKT3/AKT2/AKT1 inhibits GSK3B by phosphorylation.
- AKT3/AKT2/AKT1 activates MAP3K8 by phosphorylation.
- MAP3K8 activates MAP3K14 by phosphorylation.
- MAP3K14 activates the complex of IKBKB + IKBKG + CHUK by phosphorylation.
- GSK3B inhibits NFATC2/NFATC1/NFATC3 by phosphorylation.
- PIK3CA group is linked to AKT3/AKT2/AKT1 via Phosphatidylinositol-3,4,5-trisphosphate.
- PIK3CA group is linked to PDPK1 (relation type not given).
- PDPK1 activates AKT3/AKT2/AKT1 by phosphorylation.
- BCL10 binds MAP3K7.
- The complex of MALT1 + BCL10 + CARD11 activates IKBKG by ubiquitination.
- MAP2K7 activates MAP3K7 and MAPK8/MAPK10/MAPK9 by phosphorylation.
- MAPK8/MAPK10/MAPK9 activates FOS/JUN by phosphorylation.
- ICOS activates CD40LG and PIK3CA group.
- CD28 activates GRB2 and PIK3CA group.

Genes
- PIK3CA (101346849): phosphatidylinositol 4,5-bisphosphate 3-kinase catalytic subunit alpha isoform isoform X1 [K00922; EC 2.7.1.153]
- PIK3CB (101358678): phosphatidylinositol 4,5-bisphosphate 3-kinase catalytic subunit beta isoform isoform X1 [K00922; EC 2.7.1.153]
- PIK3CD (101359658): phosphatidylinositol 4,5-bisphosphate 3-kinase catalytic subunit delta isoform isoform X2 [K00922; EC 2.7.1.153]
- PLCG1 (101359597): 1-phosphatidylinositol 4,5-bisphosphate phosphodiesterase gamma-1 isoform X2 [K01116; EC 3.1.4.11]
- CDK4 (101355276): cyclin-dependent kinase 4 [K02089; EC 2.7.11.22]
- NFKB1 (101351866): nuclear factor NF-kappa-B p105 subunit isoform X1 [K02580]
- NFKBIB (101357924): NF-kappa-B inhibitor beta [K02581]
- PIK3R2 (101343804): phosphatidylinositol 3-kinase regulatory subunit beta [K02649]
- PIK3R1 (101347746): phosphatidylinositol 3-kinase regulatory subunit alpha isoform X1 [K02649]
- PIK3R3 (101351035): phosphatidylinositol 3-kinase regulatory subunit gamma [K02649]
- HRAS (101342804): GTPase HRas isoform X2 [K02833]
- GSK3B (101349186): glycogen synthase kinase 3 beta [K03083; EC 2.7.11.26]
- SOS2 (101347392): son of sevenless [K03099]
- SOS1 (101359592): son of sevenless [K03099]
- TNF (101342656): tumor necrosis factor [K03156]
- CD40LG (101354525): CD40 ligand [K03161]
- PPP2R1B (101344236): serine/threonine-protein phosphatase 2A 65 kDa regulatory subunit A beta isoform isoform X3 [K03456]
- PPP2R1A (101347357): serine/threonine-protein phosphatase 2A 65 kDa regulatory subunit A alpha isoform [K03456]
- PPP3CC (101347440): serine/threonine-protein phosphatase 2B catalytic subunit gamma isoform [K04348; EC 3.1.3.16]
- PPP3CB (101353424): serine/threonine-protein phosphatase 2B catalytic subunit beta isoform isoform X2 [K04348; EC 3.1.3.16]
- PPP3CA (101357894): serine/threonine-protein phosphatase 2B catalytic subunit alpha isoform isoform X1 [K04348; EC 3.1.3.16]
- RASGRP1 (101343790): RAS guanyl-releasing protein 1 isoform X1 [K04350]
- PPP2R2C (101343363): protein phosphatase 2, regulatory subunit B, gamma [K04354]
- PPP2R2B (101347198): serine/threonine-protein phosphatase 2A 55 kDa regulatory subunit B beta isoform isoform X1 [K04354]
- PPP2R2A (101352293): serine/threonine-protein phosphatase 2A 55 kDa regulatory subunit B alpha isoform isoform X2 [K04354]
- PPP2R2D (101358479): serine/threonine-protein phosphatase 2A 55 kDa regulatory subunit B delta isoform isoform X1 [K04354]
- GRB2 (101359012): growth factor receptor-bound protein 2 [K04364]
- RAF1 (101357840): RAF proto-oncogene serine/threonine-protein kinase [K04366; EC 2.7.11.1]
- MAP2K1 (101343332): mitogen-activated protein kinase kinase 1 [K04368; EC 2.7.12.2]
- MAP2K2 (101341078): mitogen-activated protein kinase kinase 2 [K04369; EC 2.7.12.2]
- MAPK3 (101340589): mitogen-activated protein kinase 1/3 [K04371; EC 2.7.11.24]
- MAPK1 (101358526): mitogen-activated protein kinase 1/3 [K04371; EC 2.7.11.24]
- FOS (101357016): proto-oncogene c-Fos [K04379]
- PPP2CA (101350333): serine/threonine-protein phosphatase 2A catalytic subunit alpha isoform isoform X1 [K04382; EC 3.1.3.16]
- PPP2CB (101358337): serine/threonine-protein phosphatase 2A catalytic subunit beta isoform [K04382; EC 3.1.3.16]
- CDC42 (101361943): cell division control protein 42 homolog isoform X1 [K04393]
- PAK1 (101343358): serine/threonine-protein kinase PAK 1 isoform X1 [K04409; EC 2.7.11.1]
- PAK2 (101355178): p21-activated kinase 2 [K04410; EC 2.7.11.1]
- MAP3K8 (101343130): mitogen-activated protein kinase kinase kinase 8 [K04415; EC 2.7.11.25]
- MAP3K7 (101346094): mitogen-activated protein kinase kinase kinase 7 [K04427; EC 2.7.11.25]
- MAP2K7 (101346746): mitogen-activated protein kinase kinase 7 [K04431; EC 2.7.12.2]
- MAPK8 (101343546): mitogen-activated protein kinase 8/9/10 (c-Jun N-terminal kinase) [K04440; EC 2.7.11.24]
- MAPK10 (101351734): mitogen-activated protein kinase 8/9/10 (c-Jun N-terminal kinase) [K04440; EC 2.7.11.24]
- MAPK9 (101351967): mitogen-activated protein kinase 8/9/10 (c-Jun N-terminal kinase) [K04440; EC 2.7.11.24]
- MAPK11 (101347350): p38 MAP kinase [K04441; EC 2.7.11.24]
- MAPK12 (101352466): p38 MAP kinase [K04441; EC 2.7.11.24]
- MAPK14 (101361614): p38 MAP kinase [K04441; EC 2.7.11.24]
- MAPK13 (101361872): p38 MAP kinase [K04441; EC 2.7.11.24]
- NFATC1 (101359059): nuclear factor of activated T-cells, cytoplasmic 1 isoform X1 [K04446]
- JUN (101361653): transcription factor AP-1 [K04448]
- AKT3 (101350197): RAC serine/threonine-protein kinase [K04456; EC 2.7.11.1]
- AKT2 (101356099): RAC serine/threonine-protein kinase [K04456; EC 2.7.11.1]
- AKT1 (101360493): RAC serine/threonine-protein kinase [K04456; EC 2.7.11.1]
- MAP3K14 (101343418): mitogen-activated protein kinase kinase kinase 14 [K04466; EC 2.7.11.25]
- CHUK (101341290): inhibitor of nuclear factor kappa-B kinase subunit alpha isoform X1 [K04467; EC 2.7.11.10]
- RHOA (101356840): transforming protein RhoA [K04513]
- IFNG (101346429): interferon gamma [K04687]
- NFKBIA (101355353): NF-kappa-B inhibitor alpha [K04734]
- RELA (101361706): transcription factor p65 [K04735]
- CSF2 (101357995): granulocyte-macrophage colony-stimulating factor [K05427]
- IL5 (101341771): interleukin-5 isoform X2 [K05428]
- IL2 (101360180): interleukin-2 [K05429]
- IL4 (101341010): interleukin-4 [K05430]
- IL10 (101342743): interleukin-10 [K05443]
- PTPN6 (101358096): tyrosine-protein phosphatase non-receptor type 6 [K05697; EC 3.1.3.48]
- FYN (101340362): tyrosine-protein kinase Fyn isoform X2 [K05703; EC 2.7.10.2]
- VAV2 (101343550): guanine nucleotide exchange factor VAV2 [K05730]
- VAV1 (101347509): proto-oncogene vav [K05730]
- VAV3 (101353271): guanine nucleotide exchange factor VAV3 isoform X2 [K05730]
- PAK3 (101352984): p21-activated kinase 3 [K05733; EC 2.7.11.1]
- PAK4 (101358969): p21-activated kinase 4 [K05734; EC 2.7.11.1]
- PAK6 (101346499): p21-activated kinase 6 [K05735; EC 2.7.11.1]
- PAK5 (101361889): p21-activated kinase 5 [K05736; EC 2.7.11.1]
- LCK (101358037): tyrosine-protein kinase Lck isoform X2 [K05856; EC 2.7.10.2]
- NFKBIE (101344638): NF-kappa-B inhibitor epsilon [K05872]
- PPP3R1 (101343394): calcineurin subunit B type 1 isoform X2 [K06268]
- PPP3R2 (101355330): calcineurin subunit B type 2 [K06268]
- PDPK1 (101353040): 3-phosphoinositide-dependent protein kinase 1 [K06276; EC 2.7.11.1]
- 101353008: T-cell surface glycoprotein CD3 delta chain isoform X1 [K06450]
- 101359660: T-cell surface glycoprotein CD3 epsilon chain isoform X1 [K06451]
- 101352744: T-cell surface glycoprotein CD3 gamma chain isoform X1 [K06452]
- CD247 (101345999): T-cell surface glycoprotein CD3 zeta chain isoform X1 [K06453]
- CD4 (101343648): T-cell surface glycoprotein CD4 isoform X3 [K06454]
- CD8A (101343469): T-cell surface glycoprotein CD8 alpha chain isoform X1 [K06458]
- CD8B (101358886): T-cell surface glycoprotein CD8 beta chain [K06459]
- CD28 (101343092): T-cell-specific surface glycoprotein CD28 isoform X1 [K06470]
- PTPRC (101344210): receptor-type tyrosine-protein phosphatase C isoform X1 [K06478; EC 3.1.3.48]
- CTLA4 (101351858): cytotoxic T-lymphocyte protein 4 isoform X1 [K06538]
- ICOS (101343344): inducible T-cell costimulator isoform X2 [K06713]
- PDCD1 (101342879): programmed cell death protein 1 [K06744]
- IKBKB (101351256): inhibitor of nuclear factor kappa-B kinase subunit beta isoform X1 [K07209; EC 2.7.11.10]
- IKBKG (101347574): NF-kappa-B essential modulator isoform X1 [K07210]
- PTPN11 (101348102): tyrosine-protein phosphatase non-receptor type 11 isoform X2 [K07293; EC 3.1.3.48]
- 101347632: tyrosine-protein kinase ZAP-70 [K07360; EC 2.7.10.2]
- LCP2 (101357269): lymphocyte cytosolic protein 2 [K07361]
- LAT (101356413): linker for activation of T-cells family member 1 isoform X2 [K07362]
- ITK (101347980): tyrosine-protein kinase ITK/TSK isoform X2 [K07363; EC 2.7.10.2]
- TEC (101354447): LOW QUALITY PROTEIN: tyrosine-protein kinase Tec [K07364; EC 2.7.10.2]
- NCK1 (101355115): NCK adaptor protein 1 [K07365]
- GRAP2 (101346381): GRB2-related adaptor protein 2 [K07366]
- CARD11 (101340854): caspase recruitment domain-containing protein 11 [K07367]
- BCL10 (101347552): B-cell CLL/lymphoma 10 [K07368]
- MALT1 (101343517): mucosa-associated lymphoid tissue lymphoma translocation protein 1 [K07369; EC 3.4.22.-]
- KRAS (101347525): GTPase KRas isoform X3 [K07827]
- NRAS (101344230): GTPase NRas isoform X1 [K07828]
- 111819117: uncharacterized protein LOC111819117 [K10784]
- 101342429: uncharacterized protein LOC101342429 [K10785]
- 101361451: LOW QUALITY PROTEIN: uncharacterized protein LOC101361451 [K10785]
- 105756611: uncharacterized protein LOC105756611 [K10785]
- PPP2R3A (101353925): serine/threonine-protein phosphatase 2A regulatory subunit B'' subunit alpha isoform X1 [K11583]
- PPP2R3C (101356463): serine/threonine-protein phosphatase 2A regulatory subunit B'' subunit gamma isoform X1 [K11583]
- PPP2R3B (101360090): serine/threonine-protein phosphatase 2A regulatory subunit B'' subunit beta [K11583]
- PPP2R5B (101345308): serine/threonine-protein phosphatase 2A 56 kDa regulatory subunit beta isoform [K11584]
- PPP2R5E (101349860): serine/threonine-protein phosphatase 2A 56 kDa regulatory subunit epsilon isoform isoform X1 [K11584]
- PPP2R5C (101350461): serine/threonine-protein phosphatase 2A 56 kDa regulatory subunit gamma isoform isoform X4 [K11584]
- PPP2R5A (101353776): serine/threonine-protein phosphatase 2A 56 kDa regulatory subunit alpha isoform [K11584]
- PPP2R5D (101355704): serine/threonine-protein phosphatase 2A 56 kDa regulatory subunit delta isoform [K11584]
- DLG1 (101353387): disks large protein 1 [K12076]
- NFATC2 (101355751): nuclear factor of activated T-cells, cytoplasmic 2 isoform X2 [K17332]
- NFATC3 (101352434): nuclear factor of activated T-cells, cytoplasmic 3 isoform X1 [K17333]
- PRKCQ (101355872): novel protein kinase C theta type [K18052; EC 2.7.11.13]
- NCK2 (101356005): NCK adaptor protein 2 [K19862]
- CBLB (101345632): E3 ubiquitin-protein ligase CBL-B [K22517; EC 2.3.2.27]
